Menaquinone biosynthesis in Qingshengfaniella alkalisoli LN3S51

Genome GCF_007855645.1 (Alphaproteobacteria); 6 of 12 orthologous groups present.

- MenF, Isochorismate synthase (COG1169; EC 5.4.4.2): FPZ52_RS14845 (WP_146366386.1, 367 aa)
- MenH, 2-succinyl-6-hydroxy-2,4-cyclohexadiene-1-carboxylate synthase (COG0596; EC 4.2.99.20): FPZ52_RS02105 (WP_146363239.1, 253 aa), FPZ52_RS02795 (WP_276617449.1, 291 aa), FPZ52_RS05210 (WP_146364366.1, 264 aa), FPZ52_RS07100 (WP_146364792.1, 331 aa), FPZ52_RS08175 (WP_146365705.1, 256 aa), FPZ52_RS13180 (WP_240804453.1, 260 aa), FPZ52_RS15355 (WP_168201386.1, 284 aa), FPZ52_RS15895 (WP_146366599.1, 503 aa), FPZ52_RS17385 (WP_146366866.1, 329 aa), FPZ52_RS18160 (WP_146367011.1, 315 aa)
- MenE/FadK, O-succinylbenzoic acid-CoA ligase (COG0318; EC 6.2.1.26): FPZ52_RS08395 (WP_146365710.1, 522 aa), FPZ52_RS09410 (WP_146365193.1, 633 aa), FPZ52_RS17900 (WP_146366962.1, 438 aa)
- FadM, 1,4-dihydroxy-2-naphthoyl-CoA hydrolase (COG0824; EC 3.1.2.28): FPZ52_RS07800 (WP_240804322.1, 136 aa), FPZ52_RS10505 (WP_146365381.1, 186 aa)
- Add, 6-amino-6-deoxyfutalosine deaminase (COG1816; EC 3.5.4.40): FPZ52_RS02150 (WP_146363257.1, 328 aa)
- MtnN, Futalosine hydrolase (COG0775; EC 3.2.2.26): FPZ52_RS01010 (WP_168201238.1, 491 aa), FPZ52_RS12980 (WP_146366020.1, 298 aa)
Not found in this genome: MenD (COG1165), MenC (COG1441), MenB (COG0447), MenA (COG1575), MqnA (COG1427), MqnD (COG2107)
